Terpenoid backbone biosynthesis - Streptomyces pristinaespiralis
KEGG pathway spri00900
Organism: Streptomyces pristinaespiralis (Prokaryotes > Bacteria > Actinomycetota > Streptomyces)
Genes are placed on KEGG's reference pathway by orthology. The organism may not use every step.
Class: Metabolism > Metabolism of terpenoids and polyketides

Terpenoids, also known as isoprenoids, are a large class of natural products consisting of isoprene (C5) units. There are two biosynthetic pathways, the mevalonate pathway and the non-mevalonate pathway or the MEP/DOXP pathway, for the terpenoid building blocks: isopentenyl diphosphate (IPP) and dimethylallyl diphosphate (DMAPP). The action of prenyltransferases then generates higher-order building blocks: geranyl diphosphate (GPP), farsenyl diphosphate (FPP), and geranylgeranyl diphosphate (GGPP), which are the precursors of monoterpenoids (C10), sesquiterpenoids (C15), and diterpenoids (C20), respectively. Condensation of these building blocks gives rise to the precursors of sterols (C30) and carotenoids (C40). The MEP/DOXP pathway is absent in higher animals and fungi, but in green plants the MEP/DOXP and mevalonate pathways co-exist in separate cellular compartments. The MEP/DOXP pathway, operating in the plastids, is responsible for the formation of essential oil monoterpenes and linalyl acetate, some sesquiterpenes, diterpenes, and carotenoids and phytol. The mevalonate pathway, operating in the cytosol, gives rise to triterpenes, sterols, and most sesquiterpenes.

C5 isoprenoid biosynthesis, non-mevalonate pathway (module M00096, complete in this genome)
1. D-Glyceraldehyde 3-phosphate + Pyruvate <=> 1-Deoxy-D-xylulose 5-phosphate. Pyruvate + D-Glyceraldehyde 3-phosphate <=> 1-Deoxy-D-xylulose 5-phosphate + CO2 (R05636, EC 2.2.1.7). Catalysed by 1-deoxy-D-xylulose-5-phosphate synthase: SPRI_1803.
2. 1-Deoxy-D-xylulose 5-phosphate => 2-C-Methyl-D-erythritol 4-phosphate. 2-C-Methyl-D-erythritol 4-phosphate + NADP+ <=> 1-Deoxy-D-xylulose 5-phosphate + NADPH + H+ (R05688, EC 1.1.1.267). Catalysed by 1-deoxy-D-xylulose-5-phosphate reductoisomerase: SPRI_2200.
3. 2-C-Methyl-D-erythritol 4-phosphate => 4-(Cytidine 5'-diphospho)-2-C-methyl-D-erythritol. 2-C-Methyl-D-erythritol 4-phosphate + CTP <=> 4-(Cytidine 5'-diphospho)-2-C-methyl-D-erythritol + Diphosphate (R05633, EC 2.7.7.60). Catalysed by 2-C-methyl-D-erythritol 4-phosphate cytidylyltransferase: SPRI_4074.
4. 4-(Cytidine 5'-diphospho)-2-C-methyl-D-erythritol => 2-Phospho-4-(cytidine 5'-diphospho)-2-C-methyl-D-erythritol. 4-(Cytidine 5'-diphospho)-2-C-methyl-D-erythritol + ATP <=> 2-Phospho-4-(cytidine 5'-diphospho)-2-C-methyl-D-erythritol + ADP (R05634, EC 2.7.1.148). Catalysed by 4-diphosphocytidyl-2-C-methyl-D-erythritol kinase: SPRI_4398.
5. 2-Phospho-4-(cytidine 5'-diphospho)-2-C-methyl-D-erythritol => 2-C-Methyl-D-erythritol 2,4-cyclodiphosphate. 2-Phospho-4-(cytidine 5'-diphospho)-2-C-methyl-D-erythritol <=> 2-C-Methyl-D-erythritol 2,4-cyclodiphosphate + CMP (R05637, EC 4.6.1.12). Catalysed by 2-C-methyl-D-erythritol 2,4-cyclodiphosphate synthase: SPRI_4075.
6. 2-C-Methyl-D-erythritol 2,4-cyclodiphosphate => 1-Hydroxy-2-methyl-2-butenyl 4-diphosphate. 2-C-Methyl-D-erythritol 2,4-cyclodiphosphate + 2 Reduced ferredoxin <=> 1-Hydroxy-2-methyl-2-butenyl 4-diphosphate + H2O + 2 Oxidized ferredoxin (R08689, EC 1.17.7.1). Catalysed by (E)-4-hydroxy-3-methylbut-2-enyl-diphosphate synthase: SPRI_2198. Alternatively: 1-Hydroxy-2-methyl-2-butenyl 4-diphosphate + H2O + Oxidized flavodoxin <=> 2-C-Methyl-D-erythritol 2,4-cyclodiphosphate + Reduced flavodoxin (R10859, EC 1.17.7.3). Catalysed by (E)-4-hydroxy-3-methylbut-2-enyl-diphosphate synthase: SPRI_2198.
7. 1-Hydroxy-2-methyl-2-butenyl 4-diphosphate => Isopentenyl diphosphate. 1-Hydroxy-2-methyl-2-butenyl 4-diphosphate + 2 Reduced ferredoxin + 2 H+ <=> Isopentenyl diphosphate + 2 Oxidized ferredoxin + H2O (R05884, EC 1.17.7.4). Catalysed by 4-hydroxy-3-methylbut-2-en-1-yl diphosphate reductase: SPRI_2812.
8. Isopentenyl diphosphate <=> Dimethylallyl diphosphate (R01123, EC 5.3.3.2). Catalysed by isopentenyl-diphosphate Delta-isomerase: SPRI_0997.

C10-C20 isoprenoid biosynthesis, bacteria (module M00364, complete in this genome)
1. Dimethylallyl diphosphate + Isopentenyl diphosphate => Geranyl diphosphate. Dimethylallyl diphosphate + Isopentenyl diphosphate <=> Diphosphate + Geranyl diphosphate (R01658, EC 2.5.1.1). Catalysed by geranylgeranyl diphosphate synthase, type I: SPRI_0541, SPRI_0983, SPRI_2627.
2. Geranyl diphosphate + Isopentenyl diphosphate => trans,trans-Farnesyl diphosphate. Geranyl diphosphate + Isopentenyl diphosphate <=> Diphosphate + trans,trans-Farnesyl diphosphate (R02003, EC 2.5.1.10). Catalysed by geranylgeranyl diphosphate synthase, type I: SPRI_0541, SPRI_0983, SPRI_2627.
3. trans,trans-Farnesyl diphosphate + Isopentenyl diphosphate => Geranylgeranyl diphosphate. trans,trans-Farnesyl diphosphate + Isopentenyl diphosphate <=> Diphosphate + Geranylgeranyl diphosphate (R02061, EC 2.5.1.29). Catalysed by geranylgeranyl diphosphate synthase, type I: SPRI_0541, SPRI_0983, SPRI_2627.

Further reactions
- Acetyl-CoA <=> Acetoacetyl-CoA. 2 Acetyl-CoA <=> CoA + Acetoacetyl-CoA (R00238, EC 2.3.1.9). Catalysed by acetyl-CoA C-acetyltransferase: SPRI_1037, SPRI_1128, SPRI_2495, SPRI_4465, SPRI_6961.
- trans-Anhydromevalonate 5-phosphate => Isopentenyl phosphate. trans-Anhydromevalonate 5-phosphate <=> Isopentenyl phosphate + CO2 (R12895, EC 4.1.1.126). Catalysed by flavin prenyltransferase: SPRI_3305.
- Geranyl diphosphate + Isopentenyl diphosphate => 2-cis,6-trans-Farnesyl diphosphate. Geranyl diphosphate + Isopentenyl diphosphate <=> 2-cis,6-trans-Farnesyl diphosphate + Diphosphate (R08528, EC 2.5.1.68). Catalysed by short-chain Z-isoprenyl diphosphate synthase: SPRI_2843.
- 1-Hydroxy-2-methyl-2-butenyl 4-diphosphate => Dimethylallyl diphosphate. Dimethylallyl diphosphate + 2 Oxidized ferredoxin + H2O <=> 1-Hydroxy-2-methyl-2-butenyl 4-diphosphate + 2 Reduced ferredoxin + 2 H+ (R08210, EC 1.17.7.4). Catalysed by 4-hydroxy-3-methylbut-2-en-1-yl diphosphate reductase: SPRI_2812.
- trans,trans-Farnesyl diphosphate => di-trans,poly-cis-Undecaprenyl diphosphate. trans,trans-Farnesyl diphosphate + 8 Isopentenyl diphosphate <=> di-trans,poly-cis-Undecaprenyl diphosphate + 8 Diphosphate (R06447, EC 2.5.1.31). Catalysed by undecaprenyl diphosphate synthase: SPRI_4998.

Compounds on the reference map, across all species
Pyruvate; Acetyl-CoA; D-Glyceraldehyde 3-phosphate; Isopentenyl diphosphate; Dimethylallyl diphosphate; Acetoacetyl-CoA; Geranyl diphosphate; Geranylgeranyl diphosphate; (S)-3-Hydroxy-3-methylglutaryl-CoA; (R)-Mevalonate; trans,trans-Farnesyl diphosphate; (R)-5-Phosphomevalonate; (2E,6E)-Farnesol; (R)-5-Diphosphomevalonate; all-trans-Hexaprenyl diphosphate; cis-1,4-Polyisoprene; 2-trans,6-trans-Farnesal; all-trans-Nonaprenyl diphosphate; all-trans-Octaprenyl diphosphate; all-trans-Heptaprenyl diphosphate; Protein C-terminal S-farnesyl-L-cysteine; di-trans,poly-cis-Undecaprenyl diphosphate; Protein C-terminal S-farnesyl-L-cysteine methyl ester; Phytyl diphosphate; ditrans,polycis-Polyprenyl diphosphate; Polyprenol; 2-C-Methyl-D-erythritol 4-phosphate; 4-(Cytidine 5'-diphospho)-2-C-methyl-D-erythritol; 2-Phospho-4-(cytidine 5'-diphospho)-2-C-methyl-D-erythritol; 1-Deoxy-D-xylulose 5-phosphate; 2-C-Methyl-D-erythritol 2,4-cyclodiphosphate; 1-Hydroxy-2-methyl-2-butenyl 4-diphosphate; Isoprene; 2-cis,6-trans-Farnesyl diphosphate; all-trans-Decaprenyl diphosphate; trans,octacis-Decaprenyl diphosphate; Farnesylcysteine; 2-cis,6-cis-Farnesyl diphosphate; tritrans,heptacis-Undecaprenyl diphosphate; trans,polycis-Polyprenyl diphosphate; S-Farnesyl protein; trans,trans-Farnesyl phosphate; Isopentenyl phosphate; (R)-Mevalonate 3-phosphate; (R)-Mevalonate 3,5-bisphosphate; trans-Anhydromevalonate 5-phosphate

Modules complete in this genome
- C10-C20 isoprenoid biosynthesis, bacteria (M00364)
- C10-C20 isoprenoid biosynthesis, archaea (M00365)
- C5 isoprenoid biosynthesis, non-mevalonate pathway (M00096)

Related pathways
- Glycolysis / Gluconeogenesis; Ubiquinone and other terpenoid-quinone biosynthesis; Cysteine and methionine metabolism; Carotenoid biosynthesis; Sesquiterpenoid and triterpenoid biosynthesis
